MapMan bin: RNA processing > organelle machinery > pre-mRNA splicing > mitochondrial RNA splicing > splicing factor (MID1)
Species: Capsicum annuum
Database: MapMan bin assignment (PLAZA 5.0)
Identifier: 16.11.4.2.4
Parent bin: RNA processing > organelle machinery > pre-mRNA splicing > mitochondrial RNA splicing

Genes assigned to this bin (1):
- CAN.G756.7
